Protein biosynthesis > translation initiation > Pre-Initiation Complex (PIC) module > eIF3 mRNA-to-PIC binding complex > component eIF3b
Chara braunii, MapMan bin assignment (PLAZA 5.0)

Identifier: 17.4.1.3.2
Parent bin: Protein biosynthesis > translation initiation > Pre-Initiation Complex (PIC) module > eIF3 mRNA-to-PIC binding complex

Genes assigned to this bin (1):
- CBR_g32387
